L-serine biosynthesis in Caballeronia zhejiangensis

Class: Amino-acid biosynthesis. Proteins placed by automatic annotation (unreviewed entries).

Sub-pathway: L-serine from 3-phospho-D-glycerate
Step 2 of 3: phosphoserine transaminase (EC 2.6.1.52). Genes: serC (BG60_10165, A0A656QJG9)
  O-phospho-L-serine + 2-oxoglutarate = 3-phosphooxypyruvate + L-glutamate [RHEA:14329]
  4-(phosphooxy)-L-threonine + 2-oxoglutarate = (R)-3-hydroxy-2-oxo-4-phosphooxybutanoate + L-glutamate [RHEA:16573]
Step 3 of 3: phosphoserine phosphatase (EC 3.1.3.3). Genes: BG60_21340 (A0A656QCC9)
  O-phospho-D-serine + H2O = D-serine + phosphate [RHEA:24873]
  O-phospho-L-serine + H2O = L-serine + phosphate [RHEA:21208]
